A KEGG organism pathway
Organism: Mycobacterium stomatepiae (Prokaryotes > Bacteria > Actinomycetota > Mycobacterium)
The steps and any description are KEGG's general ones. This genome's genes are matched to them by orthology.

Reactions:
* L-Tyrosine <=> 3-(4-Hydroxyphenyl)pyruvate. L-Tyrosine + 2-Oxoglutarate <=> 3-(4-Hydroxyphenyl)pyruvate + L-Glutamate (R00734, EC 2.6.1.9). Catalysed by histidinol-phosphate aminotransferase: MSTO_01470, hisC (MSTO_11100), MSTO_28360, pat (MSTO_41300).
* Prephenate => 3-(4-Hydroxyphenyl)pyruvate. Prephenate + NAD+ <=> 3-(4-Hydroxyphenyl)pyruvate + CO2 + NADH + H+ (R01728, EC 1.3.1.12). Catalysed by prephenate dehydrogenase: MSTO_41590.

Name of this pathway: Novobiocin biosynthesis - Mycobacterium stomatepiae
KEGG pathway msto00401
Class: Metabolism > Biosynthesis of other secondary metabolites
